Organism: Tripterygium wilfordii
Source: MapMan bin assignment (PLAZA 5.0)

Genes assigned to this bin (1):
- TWI63G1567

MapMan bin: Lipid metabolism > lipid degradation > sphingolipid degradation > sphingosine kinase
Identifier: 5.7.5.3
Parent bin: Lipid metabolism > lipid degradation > sphingolipid degradation
